# Integrated stress response (ISR) signaling pathway - Eulemur rufifrons (Bennett's brown lemur)
KEGG pathway eruf04156
Organism: Eulemur rufifrons (Bennett's brown lemur) (Eukaryotes > Animals > Mammals > Primates)
The steps and any description are KEGG's general ones. This genome's genes are matched to them by orthology.
Only part of this genome's gene assignments is listed here.
Class: Cellular Processes > Cell growth and death

Genes:
EIF2S1 (138380691): translation initiation factor 2 subunit 1 [K03237]
EIF2S2 (138401233): translation initiation factor 2 subunit 2 [K03238]
EIF2B5 (138386438): translation initiation factor eIF-2B subunit epsilon [K03240]
EIF2B3 (138390606): translation initiation factor eIF-2B subunit gamma [K03241]
EIF2S3 (138379021): translation initiation factor 2 subunit 3 [K03242]
EIF2B4 (138400040): translation initiation factor eIF-2B subunit delta [K03680]
EIF2B2 (138380734): translation initiation factor eIF-2B subunit beta [K03754]
HSPA9 (138392891): molecular chaperone DnaK [K04043]
138387185: chaperonin GroEL [K04077; EC 5.6.1.7]
HSPD1 (138395808): chaperonin GroEL [K04077; EC 5.6.1.7]
138376966: cyclic AMP-dependent transcription factor ATF-4 [K04374]
ATF4 (138396412): cyclic AMP-dependent transcription factor ATF-4 [K04374]
DDIT3 (138396341): DNA damage-inducible transcript 3 [K04452]
PPP1CA (138385407): (RefSeq) serine/threonine-protein phosphatase PP1-alpha catalytic subunit isoform X1 [K06269; EC 3.1.3.16]
PPP1CB (138400276): (RefSeq) serine/threonine-protein phosphatase PP1-beta catalytic subunit [K06269; EC 3.1.3.16]
PPP1CC (138401389): (RefSeq) serine/threonine-protein phosphatase PP1-gamma catalytic subunit [K06269; EC 3.1.3.16]
MTOR (138390449): serine/threonine-protein kinase mTOR [K07203; EC 2.7.11.1]
RPTOR (138392266): regulatory associated protein of mTOR [K07204]
MLST8 (138394376): target of rapamycin complex subunit LST8 [K08266]
DDIT4 (138376098): DNA-damage-inducible transcript 4 [K08270]
GABARAPL2 (138373753): GABA(A) receptor-associated protein [K08341]
GABARAP (138392488): GABA(A) receptor-associated protein [K08341]
GABARAPL1 (138396735): GABA(A) receptor-associated protein [K08341]
LONP1 (138390603): ATP-dependent Lon protease [K08675; EC 3.4.21.53]
EIF2AK3 (138399541): eukaryotic translation initiation factor 2-alpha kinase 3 [K08860; EC 2.7.11.1]
HSPA5 (138388492): endoplasmic reticulum chaperone BiP [K09490; EC 5.6.1.10]
PMAIP1 (138383254): phorbol-12-myristate-13-acetate-induced protein 1 [K10131]
BBC3 (138374540): Bcl-2-binding component 3 [K10132]
TELO2 (138394761): telomere length regulation protein [K11137]
PPP1R15A (138374704): protein phosphatase 1 regulatory subunit 15A [K14019]
AKT1S1 (138374773): proline-rich AKT1 substrate 1 [K16184]
EIF2AK1 (138394532): eukaryotic translation initiation factor 2-alpha kinase 1 [K16194; EC 2.7.11.1]
EIF2AK2 (138399549): eukaryotic translation initiation factor 2-alpha kinase 2 [K16195; EC 2.7.11.1]
PPP1R15B (138375576): protein phosphatase 1 regulatory subunit 15B [K17558]
GRB10 (138377577): growth factor receptor-bound protein 10 [K20064]
DEPTOR (138381657): DEP domain-containing mTOR-interacting protein [K20402]
TTI1 (138400595): TELO2-interacting protein 1 [K20403]
CHCHD2 (138394187): coiled-coil-helix-coiled-coil-helix domain-containing protein 2 [K22758]
CHCHD10 (138401565): coiled-coil-helix-coiled-coil-helix domain-containing protein 10 [K22759]
OMA1 (138389554): metalloendopeptidase OMA1, mitochondrial [K23010; EC 3.4.24.-]
